Cell cycle organisation > organellar DNA replication > genome stability maintenance
Brachypodium distachyon, MapMan bin assignment (PLAZA 5.0)

Identifier: 13.5.8
Parent bin: Cell cycle organisation > organellar DNA replication
Child terms with annotated genes: Cell cycle organisation > organellar DNA replication > genome stability maintenance > recombinase (RecA) (4); Cell cycle organisation > organellar DNA replication > genome stability maintenance > DNA translocase (RecG) (1); Cell cycle organisation > organellar DNA replication > genome stability maintenance > RecA-activity modulator (RecX) (1); Cell cycle organisation > organellar DNA replication > genome stability maintenance > RecA-activity effector (RadA) (2); Cell cycle organisation > organellar DNA replication > genome stability maintenance > regulatory factor (MSH1) (1)

Cell cycle organisation > organellar DNA replication > genome stability maintenance > recombinase (RecA) (4):
- LOC100830620 (DNA repair protein recA homolog 2, mitochondrial)
- LOC100840914 (DNA repair protein recA homolog 2, mitochondrial)
- LOC100841100 (DNA repair protein recA homolog 1, chloroplastic)
- LOC100846188 (DNA repair protein recA homolog 3, mitochondrial)

Cell cycle organisation > organellar DNA replication > genome stability maintenance > DNA translocase (RecG) (1):
- LOC100841141 (ATP-dependent DNA helicase homolog RECG, chloroplastic)

Cell cycle organisation > organellar DNA replication > genome stability maintenance > RecA-activity modulator (RecX) (1):
- LOC100829966 (regulatory protein RecX)

Cell cycle organisation > organellar DNA replication > genome stability maintenance > RecA-activity effector (RadA) (2):
- Bradi1g49306
- LOC100824150 (DNA repair protein RadA)

Cell cycle organisation > organellar DNA replication > genome stability maintenance > regulatory factor (MSH1) (1):
- MSH1 (DNA mismatch repair protein MSH1, mitochondrial)
